Glutathione metabolism in Aestuariispira insulae

Class: Sulfur metabolism. Proteins placed by automatic annotation (unreviewed entries).

Member: gamma-glutamyltransferase (EC 2.3.2.2); glutathione gamma-glutamate hydrolase (EC 3.4.19.13). Genes: DFP90_105271 (A0A3D9HK90)
  an N-terminal (5-L-glutamyl)-[peptide] + an alpha-amino acid = 5-L-glutamyl amino acid + an N-terminal L-alpha-aminoacyl-[peptide] [RHEA:23904]
  glutathione + H2O = L-cysteinylglycine + L-glutamate [RHEA:28807]
  an S-substituted glutathione + H2O = an S-substituted L-cysteinylglycine + L-glutamate [RHEA:59468]
Member: glutathione gamma-glutamate hydrolase (EC 3.4.19.13); gamma-glutamyltransferase (EC 2.3.2.2). Genes: DFP90_1042 (A0A3D9HN47)
  an S-substituted glutathione + H2O = an S-substituted L-cysteinylglycine + L-glutamate [RHEA:59468]
  glutathione + H2O = L-cysteinylglycine + L-glutamate [RHEA:28807]
  an N-terminal (5-L-glutamyl)-[peptide] + an alpha-amino acid = 5-L-glutamyl amino acid + an N-terminal L-alpha-aminoacyl-[peptide] [RHEA:23904]
